# Aquitalea magnusonii H3

Carbohydrate-active enzymes of this genome, by CAZy family (locus or protein name [GenBank protein]).
Taxonomy ID: 332411
Lineage: cellular organisms; Bacteria; Pseudomonadati; Pseudomonadota; Betaproteobacteria; Neisseriales; Chromobacteriaceae; Aquitalea
Glycoside Hydrolases (GH) in 17 proteins; GlycosylTransferases (GT) in 23 proteins; Carbohydrate Esterases (CE) in 4 proteins; Carbohydrate-Binding Modules (CBM) in 4 proteins

GH1
  DLM_3116 [BBF86713.1]
GH3
  DLM_1451 [BBF85075.1]
  DLM_2822 [BBF86423.1]
GH19
  DLM_3475 [BBF87063.1]
GH23
  DLM_1137 [BBF84762.1]
  DLM_1778 [BBF85394.1]
  DLM_3740 [BBF87324.1]
  DLM_3792 [BBF87376.1]
GH23+CBM50+CBM50+CBM50
  DLM_0434 [BBF84104.1]
GH73
  DLM_2439 [BBF86046.1]
GH102
  DLM_0147 [BBF83830.1]
GH103
  DLM_2590 [BBF86196.1]
GHnc
  DLM_0906 [BBF84546.1]
  DLM_2142 [BBF85757.1]
  DLM_4161 [BBF87735.1]
  DLM_3170 [BBF86767.1]
GT2
  DLM_2352 [BBF85966.1]
  DLM_3980 [BBF87559.1]
  DLM_4553 [BBF88101.1]
  DLM_0371 [BBF84043.1]
GT4
  DLM_3454 [BBF87042.1]
  DLM_4452 (fragment) [BBF88010.1]
  DLM_0001 (fragment) [BBF83689.1]
  DLM_4453 [BBF88011.1]
  DLM_4455 [BBF88013.1]
  DLM_4559 [BBF88107.1]
  DLM_3542 [BBF87128.1]
GT9
  DLM_3541 [BBF87127.1]
  DLM_3981 [BBF87560.1]
  DLM_3538 [BBF87124.1]
  DLM_2283 [BBF85898.1]
GT19
  DLM_1963 [BBF85579.1]
GT28
  DLM_4196 [BBF87769.1]
GT30
  DLM_3982 [BBF87561.1]
GT51
  DLM_3528 [BBF87114.1]
  DLM_3077 [BBF86675.1]
GT104
  DLM_2794 [BBF86395.1]
GT119
  DLM_4195 [BBF87768.1]
  DLM_4178 [BBF87751.1]
CE4
  DLM_3049 [BBF86647.1]
CE4+GH153
  DLM_2353 [BBF85967.1]
CE9
  DLM_3753 [BBF87337.1]
CE11
  DLM_4203 [BBF87776.1]
CBM50
  DLM_4309 [BBF87881.1]
  DLM_0227 [BBF83905.1]
  DLM_3315 [BBF86907.1]